Carbohydrate-active enzymes of one genome, by CAZy family (JGI protein ids).
Glycoside Hydrolases (GH) in 295 proteins; GlycosylTransferases (GT) in 81 proteins; Polysaccharide Lyases (PL) in 27 proteins; Carbohydrate Esterases (CE) in 41 proteins; Auxiliary Activitys (AA) in 135 proteins; Carbohydrate-Binding Modules (CBM) in 82 proteins

GH1 (3): 1583575; 1653060; 1494042
GH2 (4): 1667797; 1406248; 1477630; 1667796
GH3 (13): 1414402; 1572697; 1397164; 1503702; 1210473; 1420151; 1451251; 1509009; 1631409; 1558592; 1210457; 380787; 1512535
GH5 (20): 1678231; 1409184; 287525; 248936; 1665416; 1465615; 167052; 1410526; 1466955; 619820; 1522832; 1507044; 1783641; 1781953; 1506841; 1483288; 585865; 281320; 1463575; 1404666
GH6 (1): 1720610
GH7+CBM1 (4): 1455070; 509676; 1455136; 1622752
GH9 (1): 1558756
GH10 (4): 1678002; 1746923; 1509555; 287186
GH11 (1): 194521
GH12 (6): 1566272; 1680329; 1673353; 1422141; 1416794; 294719
GH13 (5): 1435157; 1678634; 1423485; 1511439; 1423496
GH13+GH133 (1): 1475065
GH15 (2): 740359; 439223
GH15+CBM20 (4): 1542269; 751668; 1559264; 1018885
GH16 (29): 1665845; 65243; 772359; 1430148; 1449662; 1456043; 1558003; 1492639; 1407705; 1486589; 1154910; 1423117; 1669127; 1194519; 1559920; 1714526; 1618997; 1502571; 1665846; 1437600; 1496521; 339365; 243251; 1486375; 1674263; 1531127; 1504248; 1476032; 1671959
GH17 (7): 1666681; 1667089; 1667301; 1662395; 425453; 1667090; 1560429
GH18 (14): 601053; 584750; 1486378; 1406299; 1487419; 1687078; 1406025; 215386; 1657407; 1665440; 1669737; 1361261; 215089; 1445859
GH18+CBM5 (2): 1670279; 592690
GH18+CBM5+CBM5 (2): 920104; 45294
GH20 (3): 1478055; 1737294; 749344
GH23 (1): 1561400
GH24 (1): 1420187
GH25 (4): 1098441; 1678027; 1668752; 1140609
GH27 (7): 1036636; 1488374; 1084981; 776885; 1489144; 1668730; 1690712
GH27+CBM35 (1): 777022
GH28 (11): 1666544; 1672878; 252154; 744716; 1665674; 292548; 1487198; 1503884; 630318; 996964; 1468168
GH29 (1): 512265
GH30 (7): 1415316; 1443666; 513831; 1705153; 208709; 1718493; 1709721
GH31 (7): 1635644; 1452706; 163058; 162996; 1562490; 1503438; 1703892
GH32 (1): 1668602
GH35 (7): 1470169; 871258; 1424231; 1408786; 1670349; 1480592; 1464473
GH37 (2): 755046; 895816
GH38 (2): 1505051; 1662392
GH43 (8): 1559498; 995117; 760163; 1761853; 1670162; 1405304; 760600; 995118
GH43+CBM35 (2): 1512451; 1478263
GH43+CBM91 (2): 1611142; 1782807
GH44 (1): 311491
GH45 (2): 1413894; 1619833
GH47 (10): 1604872; 1511564; 1475416; 102915; 1417627; 1409046; 1569967; 1475399; 1414345; 1414451
GH51 (6): 1492557; 561985; 1531052; 100228; 1669532; 339609
GH53 (1): 1561781
GH55 (4): 917336; 1443569; 30953; 254370
GH63 (1): 279724
GH71 (3): 1447782; 1562430; 1507212
GH72+CBM43 (2): 1557610; 529894
GH74+CBM1 (1): 1557763
GH76 (1): 1005378
GH78 (3): 1707502; 870096; 1511539
GH79 (13): 1482366; 219505; 1409787; 1559026; 1421977; 1430881; 1447568; 1699334; 298079; 1748537; 1558326; 1483926; 1664317
GH81+CBM92 (1): 514074
GH85 (1): 1617298
GH88 (1): 287845
GH92 (4): 1469055; 1781220; 1413577; 1743686
GH95 (1): 1496486
GH105 (3): 1670207; 1558737; 1670208
GH115 (1): 1672029
GH125 (1): 1470694
GH128 (5): 97629; 1470725; 1412068; 1409792; 1486142
GH131 (1): 1663213
GH131+CBM1 (1): 764926
GH134 (2): 562007; 339557
GH135 (2): 1496384; 103681
GH152 (6): 1671518; 1671555; 266116; 1672848; 1584188; 1630609
GH154 (1): 1604999
GH195 (1): 1564125
GHnc (9): 1404705; 1167612; 492477; 1474411; 1405747; 1421498; 997502; 1168312; 1725828
GT1 (9): 1404836; 1738459; 530547; 1493134; 1631618; 1624118; 1563886; 1561999; 1563998
GT2 (14): 1558198; 1566030; 157958; 1477569; 412459; 1497512; 1560942; 1476212; 1511976; 1486829; 1757081; 1618935; 103955; 1568854
GT3 (1): 1421131
GT4 (4): 755342; 1509468; 1153733; 1510138
GT8 (4): 82720; 1604010; 170441; 1672691
GT15 (5): 1474155; 21307; 566685; 1685223; 1700399
GT17 (1): 1413334
GT20 (3): 1622190; 1415457; 1608609
GT21 (1): 1616297
GT22 (4): 1484537; 1540673; 1466871; 1662542
GT24 (1): 1491357
GT31 (1): 1571620
GT32 (1): 420227
GT33 (1): 1673786
GT35 (1): 1654116
GT39 (2): 1407148; 1575080
GT41 (1): 1005990
GT48 (5): 1667415; 1463602; 177173; 1560687; 268050
GT49 (1): 1412898
GT50 (1): 1404953
GT57 (2): 1478961; 1405673
GT58 (1): 1422714
GT59 (1): 1464933
GT66 (1): 1620179
GT69 (1): 162459
GT76 (1): 1755111
GT90 (5): 1768934; 645508; 1139698; 1495975; 1419057
GTnc (8): 1416732; 1566229; 1419148; 1700441; 1563407; 1672448; 1564120; 1728780
PL1 (3): 1667433; 1603539; 382129
PL3 (1): 1390068
PL4 (1): 771959
PL8 (4): 1443922; 1557867; 1654673; 1510024
PL14 (11): 164057; 1563991; 1440382; 746760; 1702853; 301716; 1486337; 1509975; 163988; 1668009; 831093
PL26 (1): 1168676
PL35 (1): 1466446
PL38 (3): 1531938; 1500605; 1427893
PL42 (2): 1409869; 1506236
CE1+CBM1 (2): 1755896; 1667109
CE4 (8): 930193; 1484749; 1615621; 1412037; 605854; 1749376; 1667697; 1471515
CE5 (7): 1626303; 1671589; 1440420; 1118685; 1581026; 829966; 721630
CE8 (5): 1446869; 831118; 1569068; 748838; 1408615
CE9 (1): 1488538
CE12 (4): 84198; 1489387; 84189; 1412379
CE15 (1): 746357
CE16 (3): 1403446; 1417333; 1768924
CEnc (8): 1668716; 1463311; 1083085; 1542034; 1083226; 1563298; 1608800; 764639
AA1 (26): 1477036; 382518; 1152798; 1676100; 1664451; 1560219; 1445235; 255415; 629945; 789016; 1667165; 1560220; 382605; 237411; 1728553; 1155611; 1430151; 1664452; 1408941; 1664884; 605513; 1666052; 1430297; 1412622; 507086; 1563447
AA2 (3): 641627; 1671706; 1486106
AA3 (46): 1669355; 1563394; 1677276; 1670300; 1577866; 1433806; 4810; 1477131; 1406067; 644850; 1491269; 1765023; 1650257; 1139174; 1222976; 644752; 387307; 1411773; 1667384; 197910; 1506933; 1414613; 1765380; 1455169; 1428143; 627841; 1440316; 178766; 1448947; 1562496; 1667580; 1767984; 1476885; 309774; 1480521; 1139018; 1740135; 1418045; 1464514; 1671869; 1684247; 1190234; 643457; 624815; 1217959; 1482934
AA5 (8): 1597471; 1623600; 1428242; 300604; 1222362; 1662480; 242591; 510530
AA6 (2): 1495665; 1765598
AA7 (4): 1753397; 1485124; 1542308; 1667778
AA8+AA3 (2): 1496645; 1417415
AA9 (28): 1544616; 817109; 1680766; 270697; 1559917; 1608064; 1561798; 927762; 1566439; 1562439; 218426; 872137; 1423787; 334179; 1446448; 1513642; 1559639; 1203501; 1488249; 871933; 1583648; 299423; 334100; 1564441; 632090; 872017; 1407299; 434754
AA9+CBM1 (3): 1604542; 301713; 1564471
AA12 (6): 1398234; 1671468; 1452137; 1452256; 1677661; 1446178
AA14 (4): 1586930; 237262; 1480188; 1724500
AA16 (1): 1701541
CBM1 (4): 869289; 1408541; 1606850; 337601
CBM1+CE15 (1): 1214294
CBM1+CE16 (1): 1720474
CBM1+GH10 (2): 1673223; 1411631
CBM1+GH3 (1): 1687976
CBM1+GH5 (3): 1411409; 1403990; 1558016
CBM1+GH6 (1): 12032
CBM1+GH62 (2): 1664027; 1633687
CBM13 (12): 1705288; 1451725; 1481478; 1753475; 1423318; 1621926; 1677292; 233821; 1655335; 303500; 1511081; 1456120
CBM18+GH16 (1): 1098916
CBM21 (2): 1776273; 1704616
CBM48 (1): 396535
CBM48+GH13 (1): 1559059
CBM50 (2): 1403221; 1448464
CBM50+CBM18+GH18 (2): 214454; 1672006
CBM50+CBM50 (2): 1670373; 1197482
CBM50+CBM50+CBM18 (1): 584653
CBM50+CBM50+CBM50 (1): 211911
CBM50+CBM50+CBM50+CBM50 (1): 214387
CBM67 (5): 1501386; 1401323; 1667876; 1106939; 259300
CBM67+CBM67 (3): 1476831; 1575722; 626093
CBM67+CBM67+CBM67+GH78 (1): 872010
CBM67+CBM67+GH78 (1): 334023
CBMnc (1): 1576986

The entry described above is Lyophyllum atratum DOB2229 v1.0 (Lyoat1).